EMBL GEMs Cellulophaga baltica 18: Nitrogen metabolism
Organism: Cellulophaga baltica 18
9 reactions and 6 genes.
The model file names no subsystems; reactions are grouped by the subsystem or pathway that their identifiers have in BiGG, VMH, KEGG or MetaCyc, so a group may be only a fragment of its pathway.

- Allantoin + H2O => Allantoate + H+ in the cytosol. Allantoinase (EC 3.5.2.5), encoded by M666_RS00455 or M666_RS10975.
- CO2 + 5,10-Methylenetetrahydrofolate + NADH + Ammonium => Glycine + NAD+ + 5,6,7,8-Tetrahydrofolate in the cytosol. GLYCL 2 (EC 2.1.2.10), encoded by gcvT.
- CO2 + H2O <=> Carbonic acid in the cytosol. Carboxylic acid dissociation, encoded by M666_RS03990.
- NADH + 2 Nitric oxide + 2 O2 => H+ + NAD+ + 2 Nitrate in the cytosol. Nitric oxide dioxygenase (EC 1.14.12.17), no gene assigned.
- 2 H+ + Nitrate + 2 Reduced ferredoxin => H2O + Nitrite + 2 Oxidized ferredoxin in the cytosol. Ferredoxin-nitrate reductase (EC 1.7.7.2), encoded by M666_RS04525.
- Menaquinol 8 [cytosol] + 2 Nitric oxide [periplasm] => Menaquinone 8 [cytosol] + H2O [periplasm] + Nitrous oxide [periplasm]. Nitric Oxide reductase (cytochrome b) periplasmic, encoded by M666_RS16130.
- 3 Ubiquinol-8 [cytosol] + 2 H+ [periplasm] + Nitrite [periplasm] => 3 Ubiquinone-8 [cytosol] + 2 H2O [periplasm] + Ammonium [periplasm]. Nitrite Reductase (Ubiquinole-8, periplasm), no gene assigned.
- 3 Menaquinol 8 [cytosol] + 2 H+ [periplasm] + Nitrite [periplasm] => 3 Menaquinone 8 [cytosol] + 2 H2O [periplasm] + Ammonium [periplasm]. Nitrite Reductase (Menaquinole-8, periplasm), no gene assigned.
- 2 H+ + H2O + (-)-Ureidoglycolate => CO2 + Glyoxylate + 2 Ammonium in the cytosol. Ureidoglycolate hydrolase (EC 3.5.3.19), no gene assigned.

Genes: M666_RS00455, M666_RS10975, gcvT, M666_RS03990, M666_RS04525, M666_RS16130